L-threonine degradation via oxydo-reductase pathway in Kribbella steppae

Class: Amino-acid degradation. Proteins placed by automatic annotation (unreviewed entries).

Sub-pathway: glycine from L-threonine
Step 1 of 2: L-threonine 3-dehydrogenase (EC 1.1.1.103). Genes: tdh (EV652_12262, A0A4R2GX19)
  L-threonine + NAD(+) = (2S)-2-amino-3-oxobutanoate + NADH + H(+) [RHEA:13161]
Step 2 of 2: glycine C-acetyltransferase (EC 2.3.1.29). Genes: kbl (EV652_12261, A0A4R2GX06)
  glycine + acetyl-CoA = (2S)-2-amino-3-oxobutanoate + CoA [RHEA:20736]
